# Methane metabolism - Thermodesulfobacterium sp. TA1
KEGG pathway thet00680
Organism: Thermodesulfobacterium sp. TA1 (Prokaryotes > Bacteria > Thermodesulfobacteriota > Thermodesulfobacterium)
Derived from the reference map by orthology, which does not show that the pathway is active here.
Class: Metabolism > Energy metabolism

Methane is metabolized principally by methanotrophs and methanogens in the global carbon cycle. Methanotrophs consume methane as the only source of carbon, while methanogens produce methane as a metabolic byproduct. Methylotrophs, which are microorganisms that can obtain energy for growth by oxidizing one-carbon compounds, such as methanol and methane, are situated between methanotrophs and methanogens. Methanogens can obtain energy for growth by converting a limited number of substrates to methane under anaerobic conditions. Three types of methanogenic pathways are known: CO2 to methane, methanol to methane, and acetate to methane. Methanogens use 2-mercaptoethanesulfonate (CoM; coenzyme M) as the terminal methyl carrier in methanogenesis and have four enzymes for CoM biosynthesis. Coenzyme B-Coenzyme M heterodisulfide reductase (Hdr), requiring for the final reaction steps of methanogenic pathway, is divided into two types: cytoplasmic HdrABC in most methanogens and membrane-bound HdrED in Methanosarcina species. In methanotrophs and methyltrophs methane is oxidized to form formaldehyde, which is at the diverging point for further oxidation to CO2 for energy source and assimilation for biosynthesis. There are three pathways that convert formaldehyde to C2 or C3 compounds: serine pathway, ribulose monophosphate pathway, and xylulose monophosphate pathway. The first two pathways are found in prokaryotes and the third is found in yeast. As a special case of methylotrophs, various amines can be used as carbon sources in trimethylamine metabolism.

Formaldehyde assimilation, ribulose monophosphate pathway (module M00345, partly present)
1) D-Ribulose 5-phosphate + Formaldehyde => D-arabino-Hex-3-ulose 6-phosphate. Reaction R05338. No gene is listed for this step.
2) D-arabino-Hex-3-ulose 6-phosphate => D-Fructose 6-phosphate. Reaction R05339. No gene is listed for this step.
3) D-Fructose 6-phosphate => D-Fructose 1,6-bisphosphate. ATP + D-Fructose 6-phosphate <=> ADP + D-Fructose 1,6-bisphosphate (R00756, EC 2.7.1.11). Catalysed by 6-phosphofructokinase 1: F1847_03960.
4) D-Fructose 1,6-bisphosphate <=> D-Glyceraldehyde 3-phosphate. D-Fructose 1,6-bisphosphate <=> Glycerone phosphate + D-Glyceraldehyde 3-phosphate (R01068, EC 4.1.2.13). Catalysed by fructose 1,6-bisphosphate aldolase/phosphatase: F1847_03175; fructose-bisphosphate aldolase, class II: F1847_06015.

Further reactions
* Glycine => L-Serine. 5,10-Methylenetetrahydrofolate + Glycine + H2O <=> Tetrahydrofolate + L-Serine (R00945, EC 2.1.2.1). Catalysed by glycine hydroxymethyltransferase: F1847_01355.
* 2-Phospho-D-glycerate <=> Phosphoenolpyruvate. 2-Phospho-D-glycerate <=> Phosphoenolpyruvate + H2O (R00658, EC 4.2.1.11). Catalysed by enolase 1/2/3: eno (F1847_00100).
* Phosphoenolpyruvate => Oxaloacetate. Orthophosphate + Oxaloacetate <=> H2O + Phosphoenolpyruvate + CO2 (R00345, EC 4.1.1.31). Catalysed by phosphoenolpyruvate carboxylase: F1847_06610.
* Oxaloacetate => (S)-Malate. (S)-Malate + NAD+ <=> Oxaloacetate + NADH + H+ (R00342, EC 1.1.1.37). Catalysed by malate dehydrogenase: mdh (F1847_01645).
* Coenzyme M 7-mercaptoheptanoylthreonine-phosphate heterodisulfide => Coenzyme B + Coenzyme M. Coenzyme B + Coenzyme M + 2 Oxidized ferredoxin <=> Coenzyme M 7-mercaptoheptanoylthreonine-phosphate heterodisulfide + 2 Reduced ferredoxin + 2 H+ (R11931, EC 1.8.7.3). Catalysed by heterodisulfide reductase subunit B2: F1847_06840, F1847_06870; heterodisulfide reductase subunit C2: F1847_06845, F1847_06875.
* Coenzyme M 7-mercaptoheptanoylthreonine-phosphate heterodisulfide => Coenzyme B + Coenzyme M. Coenzyme B + Coenzyme M + 2 Coenzyme F420 + 2 Reduced ferredoxin + 2 H+ <=> Coenzyme M 7-mercaptoheptanoylthreonine-phosphate heterodisulfide + 2 Reduced coenzyme F420 + 2 Oxidized ferredoxin (R11928, EC 1.8.98.4). Catalysed by heterodisulfide reductase subunit B2: F1847_06840, F1847_06870; heterodisulfide reductase subunit C2: F1847_06845, F1847_06875.
* Coenzyme M 7-mercaptoheptanoylthreonine-phosphate heterodisulfide => Coenzyme B + Coenzyme M. Coenzyme B + Coenzyme M + 2 Reduced ferredoxin + 2 H+ <=> Coenzyme M 7-mercaptoheptanoylthreonine-phosphate heterodisulfide + 2 Oxidized ferredoxin + 2 Hydrogen (R11943, EC 1.8.98.5). Catalysed by heterodisulfide reductase subunit B2: F1847_06840, F1847_06870; heterodisulfide reductase subunit C2: F1847_06845, F1847_06875; F420-non-reducing hydrogenase large subunit: F1847_06825, F1847_06855; F420-non-reducing hydrogenase iron-sulfur subunit: F1847_06835, F1847_06865; F420-non-reducing hydrogenase small subunit: F1847_06830, F1847_06860.
* Coenzyme M 7-mercaptoheptanoylthreonine-phosphate heterodisulfide => Coenzyme B + Coenzyme M. Coenzyme B + Coenzyme M + 2 Reduced ferredoxin + 2 CO2 + 2 H+ <=> Coenzyme M 7-mercaptoheptanoylthreonine-phosphate heterodisulfide + 2 Oxidized ferredoxin + 2 Formate (R11944, EC 1.8.98.6). Catalysed by heterodisulfide reductase subunit B2: F1847_06840, F1847_06870; heterodisulfide reductase subunit C2: F1847_06845, F1847_06875; F420-non-reducing hydrogenase iron-sulfur subunit: F1847_06835, F1847_06865.
* Acetate <=> Acetyl-CoA. ATP + Acetate + CoA <=> AMP + Diphosphate + Acetyl-CoA (R00235, EC 6.2.1.1). Catalysed by acetyl-CoA synthetase: acs (F1847_05885).
* Acetyl-CoA => 5-Methyl-5,6,7,8-tetrahydromethanopterin. Acetyl-CoA + 5,6,7,8-Tetrahydromethanopterin <=> CoA + 5-Methyl-5,6,7,8-tetrahydromethanopterin + CO (R09096). Catalysed by acetyl-CoA decarbonylase/synthase, CODH/ACS complex subunit gamma: F1847_08570.
* (2R)-O-Phospho-3-sulfolactate => (2R)-3-Sulfolactate. (2R)-O-Phospho-3-sulfolactate + H2O <=> (2R)-3-Sulfolactate + Orthophosphate (R05789, EC 3.1.3.71). Catalysed by 2-phosphosulfolactate phosphatase: F1847_03540.
* (2R)-3-Sulfolactate => 3-Sulfopyruvate. (2R)-3-Sulfolactate + NAD+ <=> 3-Sulfopyruvate + NADH + H+ (R07136, EC 1.1.1.37). Catalysed by malate dehydrogenase: mdh.
* D-Fructose 1,6-bisphosphate => D-Fructose 6-phosphate. D-Fructose 1,6-bisphosphate + H2O <=> D-Fructose 6-phosphate + Orthophosphate (R00762, EC 3.1.3.11). Catalysed by fructose 1,6-bisphosphate aldolase/phosphatase: F1847_03175.
* 3-Phospho-D-glycerate => 3-Phosphonooxypyruvate. 3-Phospho-D-glycerate + NAD+ <=> 3-Phosphonooxypyruvate + NADH + H+ (R01513, EC 1.1.1.95). Catalysed by D-3-phosphoglycerate dehydrogenase / 2-oxoglutarate reductase: F1847_01900.
* CO => Acetyl-CoA. Acetyl-CoA + Tetrahydrosarcinapterin <=> CoA + 5-Methyl-H4SPT + CO (R10219). Catalysed by acetyl-CoA decarbonylase/synthase, CODH/ACS complex subunit gamma: F1847_08570.
* L-Serine => 5,10-Methylenetetrahydromethanopterin. L-Serine + 5,6,7,8-Tetrahydromethanopterin <=> 5,10-Methylenetetrahydromethanopterin + Glycine + H2O (R09099, EC 2.1.2.1). Catalysed by glycine hydroxymethyltransferase: F1847_01355.
* 2-Phospho-D-glycerate <=> 3-Phospho-D-glycerate (R01518, EC 5.4.2.12). Catalysed by 2,3-bisphosphoglycerate-independent phosphoglycerate mutase: F1847_01950, F1847_04845.
* Formate => CO2. Formate + NAD+ <=> H+ + CO2 + NADH (R00519, EC 1.17.1.9). Catalysed by formate dehydrogenase major subunit: fdnG (F1847_07905); formate dehydrogenase iron-sulfur subunit: F1847_07245, F1847_07865, F1847_07910; formate dehydrogenase subunit gamma: F1847_07240.
* Acetyl-CoA => Pyruvate. 2 Reduced ferredoxin + Acetyl-CoA + CO2 + 2 H+ <=> 2 Oxidized ferredoxin + Pyruvate + CoA (R01196, EC 1.2.7.1). Catalysed by pyruvate ferredoxin oxidoreductase alpha subunit: porA (F1847_05445), porA (F1847_08360); pyruvate ferredoxin oxidoreductase beta subunit: F1847_05450, F1847_08365; pyruvate ferredoxin oxidoreductase delta subunit: F1847_05440, F1847_08355; pyruvate ferredoxin oxidoreductase gamma subunit: F1847_05435, F1847_08350.
* Pyruvate => Phosphoenolpyruvate. ATP + Pyruvate + H2O <=> AMP + Phosphoenolpyruvate + Orthophosphate (R00199, EC 2.7.9.2). Catalysed by pyruvate, water dikinase: ppsA (F1847_00725), F1847_07710, F1847_07970, F1847_08025.

Other genes on the map
* F1847_06850: CoB--CoM heterodisulfide reductase iron-sulfur subunit
* F1847_06880: CoB--CoM heterodisulfide reductase iron-sulfur subunit
